Pathway: Non-homologous end-joining - Cuculus canorus (common cuckoo)
KEGG pathway cuca03450
Organism: Cuculus canorus (common cuckoo) (Eukaryotes > Animals > Birds > other Neoaves)
The steps and any description are KEGG's general ones. This genome's genes are matched to them by orthology.
Only part of this genome's gene assignments is listed here.
Class: Genetic Information Processing > Replication and repair

Nonhomologous end joining (NHEJ) eliminates DNA double-strand breaks (DSBs) by direct ligation. NHEJ involves binding of the KU heterodimer to double-stranded DNA ends, recruitment of DNA-PKcs (MRX complex in yeast), processing of ends, and recruitment of the DNA ligase IV (LIG4)-XRCC4 complex, which brings about ligation. A recent study shows that bacteria accomplish NHEJ using just two proteins (Ku and DNA ligase), whereas eukaryotes require many factors. NHEJ repairs DSBs at all stages of the cell cycle, bringing about the ligation of two DNA DSBs without the need for sequence homology, and so is error-prone.

## Genes
  DNTT (104067852): DNA nucleotidylexotransferase isoform X1 [K00977; EC 2.7.7.31]
  POLL (104059755): DNA polymerase lambda isoform X1 [K03512; EC 2.7.7.7, 4.2.99.-]
  FEN1 (104064416): flap endonuclease-1 [K04799; EC 3.1.-.-]
  PRKDC (104059972): DNA-dependent protein kinase catalytic subunit isoform X1 [K06642; EC 2.7.11.1]
  LIG4 (104062976): DNA ligase 4 isoform X1 [K10777; EC 6.5.1.1]
  MRE11 (104064086): double-strand break repair protein MRE11 [K10865]
  RAD50 (104060548): DNA repair protein RAD50 [K10866; EC 3.6.-.-]
  XRCC6 (104055490): ATP-dependent DNA helicase 2 subunit 1 [K10884]
  XRCC5 (104056425): ATP-dependent DNA helicase 2 subunit 2 [K10885]
  XRCC4 (104057981): DNA-repair protein XRCC4 [K10886]
  DCLRE1C (104066417): DNA cross-link repair 1C protein [K10887; EC 3.1.-.-]
  NHEJ1 (104056287): non-homologous end-joining factor 1 [K10980]
